L-isoleucine biosynthesis in Ligilactobacillus pobuzihii

Class: Amino-acid biosynthesis. Proteins placed by automatic annotation (unreviewed entries).

Sub-pathway: L-isoleucine from 2-oxobutanoate
Step 4 of 4: branched-chain-amino-acid transaminase (EC 2.6.1.42). Genes: IV66_GL000838 (A0A0R2L1X2)
  L-leucine + 2-oxoglutarate = 4-methyl-2-oxopentanoate + L-glutamate [RHEA:18321]
  L-isoleucine + 2-oxoglutarate = (S)-3-methyl-2-oxopentanoate + L-glutamate [RHEA:24801]
  L-valine + 2-oxoglutarate = 3-methyl-2-oxobutanoate + L-glutamate [RHEA:24813]
